Organism: Sunxiuqinia dokdonensis. Proteins placed by automatic annotation (unreviewed entries).

Sub-pathway: (S)-malate from fumarate
Step 1 of 1: fumarate hydratase (EC 4.2.1.2). Genes: fumC (NC99_27870, A0A0L8V780)
  (S)-malate = fumarate + H2O [RHEA:12460]

Sub-pathway: isocitrate from oxaloacetate
Step 2 of 2: aconitate hydratase (EC 4.2.1.3). Genes: NC99_41130 (A0A0L8V3T1), NC99_35970 (A0A0L8V574)
  citrate = D-threo-isocitrate [RHEA:10336]

Sub-pathway: succinate from succinyl-CoA (ligase route)
Step 1 of 1: succinate--CoA ligase (ADP-forming) (EC 6.2.1.5); succinate--CoA ligase (GDP-forming) (EC 6.2.1.4). Genes: sucC (NC99_18250, A0A0L8VA70), sucD (NC99_18260, A0A0L8VA94)
  succinate + ATP + CoA = succinyl-CoA + ADP + phosphate [RHEA:17661]
  GTP + succinate + CoA = succinyl-CoA + GDP + phosphate [RHEA:22120]

Not placed at a step:
Other members. Genes: NC99_41100 (A0A0L8V3R8)

Pathway: tricarboxylic acid cycle (carbohydrate metabolism) in Sunxiuqinia dokdonensis.
